Organism: Campylobacter devanensis. Proteins placed by automatic annotation (unreviewed entries).

Sub-pathway: L-threonine from L-aspartate
Step 1 of 5: aspartate kinase (EC 2.7.2.4). Genes: lysC (CIGN_0758, A0A1X9SS31)
  L-aspartate + ATP = 4-phospho-L-aspartate + ADP [RHEA:23776]
Step 2 of 5: aspartate-semialdehyde dehydrogenase (EC 1.2.1.11). Genes: asd (CIGN_1417, A0A1X9STS2)
  L-aspartate 4-semialdehyde + phosphate + NADP(+) = 4-phospho-L-aspartate + NADPH + H(+) [RHEA:24284]
Step 3 of 5: homoserine dehydrogenase (EC 1.1.1.3). Genes: hom (CIGN_0364, A0A1X9SQY1)
  L-homoserine + NADP(+) = L-aspartate 4-semialdehyde + NADPH + H(+) [RHEA:15761]
Step 4 of 5: homoserine kinase (EC 2.7.1.39). Genes: thrB (CIGN_0324, A0A1X9SQU4)
  L-homoserine + ATP = O-phospho-L-homoserine + ADP + H(+) [RHEA:13985]
Step 5 of 5: threonine synthase (EC 4.2.3.1). Genes: thrC (CIGN_0882, A0A1X9SSD0)
  O-phospho-L-homoserine + H2O = L-threonine + phosphate [RHEA:10840]

Pathway: L-threonine biosynthesis (amino-acid biosynthesis) in Campylobacter devanensis.
